AGORA2 Enterococcus faecalis ERR2230117: Valine, leucine, and isoleucine metabolism
Organism: Enterococcus faecalis ERR2230117
17 reactions and 8 genes.

1. (S)-2-methylbutanoyl-CoA:enzyme N6-(dihydrolipoyl)lysine S-(2-methylbutanoyl)transferase (2MEBCOADH), EC 2.3.1.168
   2-methylbutanoyl-CoA(4-) + dihydrolipoamide ⇌ S-(2-Methylbutanoyl)-dihydrolipoamide + CoA  (cytosol)
   Genes: ERR2230117.contigs.RAST.CDS.1994

2. 3-methylbutanoyl-CoA:enzyme N6-(dihydrolipoyl)lysine (3MEBCOADH), EC 2.3.1.168
   dihydrolipoamide + Isovaleryl-CoA ⇌ S-(2-Methylbutanoyl)-dihydrolipoamide + CoA  (cytosol)
   Genes: ERR2230117.contigs.RAST.CDS.1994

3. LPAMMBT2, EC 1.2.4.4
   2-Methyl-1-hydroxybutyl-TPP + lipoamide ⇌ S-(2-Methylbutanoyl)-dihydrolipoamide + Thiamine diphosphate  (cytosol)
   Genes: ERR2230117.contigs.RAST.CDS.1993 and ERR2230117.contigs.RAST.CDS.1992

4. Branched-chain alpha-keto acid dehydrogenase, E1 component, beta subunit (EC 1.2.4.4) (3MOBDC2)
   3-methyl-2-oxobutanoate + H+ + Thiamine diphosphate → 2-Methyl-1-hydroxypropyl-TPP + CO2  (cytosol)
   Genes: ERR2230117.contigs.RAST.CDS.1993 and ERR2230117.contigs.RAST.CDS.1992

5. LPAMMPT, EC 1.2.4.4
   2-Methyl-1-hydroxypropyl-TPP + lipoamide ⇌ S-(2-Methylpropanoyl)-dihydrolipoamide + Thiamine diphosphate  (cytosol)
   Genes: ERR2230117.contigs.RAST.CDS.1993 and ERR2230117.contigs.RAST.CDS.1992

6. 2-methylpropanoyl-coa[c]:enzyme N6-(dihydrolipoyl)lysine (DHLCOALT), EC 2.3.1.168
   dihydrolipoamide + isobutyryl-CoA(4-) ⇌ S-(2-Methylpropanoyl)-dihydrolipoamide + CoA  (cytosol)
   Genes: ERR2230117.contigs.RAST.CDS.1994

7. 3 methyl 2 oxopentanoate decarboxylase (3MOPDC2), EC 1.2.4.4
   3-methyl-2-oxopentanoate + H+ + Thiamine diphosphate → 2-Methyl-1-hydroxybutyl-TPP + CO2  (cytosol)
   Genes: ERR2230117.contigs.RAST.CDS.1993 and ERR2230117.contigs.RAST.CDS.1992

8. 4-methyl-2-oxopentanoate decarboxylase (4MOPDC2), EC 1.2.4.4
   4-methyl-2-oxopentanoate + H+ + Thiamine diphosphate → 3-Methyl-1-hydroxybutyl-TPP + CO2  (cytosol)
   Genes: ERR2230117.contigs.RAST.CDS.1993 and ERR2230117.contigs.RAST.CDS.1992

9. LPAMMBT, EC 1.2.4.4
   3-Methyl-1-hydroxybutyl-TPP + lipoamide ⇌ S-(3-Methylbutanoyl)-dihydrolipoamide + Thiamine diphosphate  (cytosol)
   Genes: ERR2230117.contigs.RAST.CDS.1992 and ERR2230117.contigs.RAST.CDS.1993

10. pyruvatethiamin diphosphate acetaldehydetransferase (ACLS_a), EC 2.2.1.6
   H+ + Pyruvate + Thiamine diphosphate → CO2 + Hydroxy ethyl Thiamin diphosphate  (cytosol)
   Genes: ERR2230117.contigs.RAST.CDS.2738 or (ERR2230117.contigs.RAST.CDS.1385 and ERR2230117.contigs.RAST.CDS.1386)

11. 2-Acetolactate pyruvate-lyase (carboxylating) (ACLS_b), EC 2.2.1.6
   (S)-2-Acetolactate + Thiamine diphosphate ⇌ Hydroxy ethyl Thiamin diphosphate + Pyruvate  (cytosol)
   Genes: ERR2230117.contigs.RAST.CDS.2738

12. Lipoamide synthase (LPAMS), EC 1.2.4.1
   S-Acetyldihydrolipoamide + Thiamine diphosphate → Hydroxy ethyl Thiamin diphosphate + lipoamide  (cytosol)
   Genes: ERR2230117.contigs.RAST.CDS.1385 and ERR2230117.contigs.RAST.CDS.1386

13. Isoleucine Transaminase (ILETA), EC 2.6.1.42
   2-Oxoglutarate + L-isoleucine ⇌ 3-methyl-2-oxopentanoate + L-glutamate  (cytosol)
   Genes: ERR2230117.contigs.RAST.CDS.1862

14. Leucine Transaminase (LEUTA), EC 2.6.1.42, 2.6.1.6, 2.6.1.67
   2-Oxoglutarate + L-leucine ⇌ 4-methyl-2-oxopentanoate + L-glutamate  (cytosol)
   Genes: ERR2230117.contigs.RAST.CDS.1862

15. Valine Transaminase (VALTA), EC 2.6.1.42, 2.6.1.6
   2-Oxoglutarate + L-valine ⇌ 3-methyl-2-oxobutanoate + L-glutamate  (cytosol)
   Genes: ERR2230117.contigs.RAST.CDS.1862

16. methylmalonate-semialdehyde dehydrogenase (MMSAD1), EC 1.2.1.27
   2-methyl-3-oxopropanoate + CoA + NAD+ → CO2 + NADH + Propanoyl-CoA  (cytosol)
   Genes: ERR2230117.contigs.RAST.CDS.2400

17. methylmalonate-semialdehyde dehydrogenase (malonic semialdehyde) (MMSAD3), EC 1.2.1.27
   CoA + 3-oxopropanoate + NAD+ → Acetyl-CoA + CO2 + NADH  (cytosol)
   Genes: ERR2230117.contigs.RAST.CDS.2400